Lipid metabolism > lipid degradation > phospholipase activities > phospholipase A2 activities
Cardamine hirsuta, MapMan bin assignment (PLAZA 5.0)

Identifier: 5.7.2.2
Parent bin: Lipid metabolism > lipid degradation > phospholipase activities
Child terms with annotated genes: Lipid metabolism > lipid degradation > phospholipase activities > phospholipase A2 activities > phospholipase A2 (sPLA2) (4); Lipid metabolism > lipid degradation > phospholipase activities > phospholipase A2 activities > phospholipase A2 (pPLA2-I) (1); Lipid metabolism > lipid degradation > phospholipase activities > phospholipase A2 activities > phospholipase A2 (pPLA2-II) (4); Lipid metabolism > lipid degradation > phospholipase activities > phospholipase A2 activities > phospholipase A2 (pPLA2-III) (4)

Lipid metabolism > lipid degradation > phospholipase activities > phospholipase A2 activities > phospholipase A2 (sPLA2) (4):
- CARHR110140
- CARHR103900
- CARHR237300
- CARHR110150

Lipid metabolism > lipid degradation > phospholipase activities > phospholipase A2 activities > phospholipase A2 (pPLA2-I) (1):
- CARHR050470

Lipid metabolism > lipid degradation > phospholipase activities > phospholipase A2 activities > phospholipase A2 (pPLA2-II) (4):
CARHR103430, CARHR179990, CARHR245450, CARHR245460

Lipid metabolism > lipid degradation > phospholipase activities > phospholipase A2 activities > phospholipase A2 (pPLA2-III) (4):
CARHR133980, CARHR164930, CARHR237700, CARHR291740
